Organism: Amborella trichopoda
Source: MapMan bin assignment (PLAZA 5.0)

Genes assigned to this bin (6):
ATR0684G004, ATR0584G286, ATR0580G159, ATR0582G160, ATR1156G014, ATR0584G046

MapMan bin: Chromatin organisation > post-translational histone modification > histone lysine methylation > class-II histone methyltransferase (ASH)
Identifier: 12.3.3.3
Parent bin: Chromatin organisation > post-translational histone modification > histone lysine methylation
